RNA degradation - Chitinophaga pinensis
KEGG pathway cpi03018
Organism: Chitinophaga pinensis (Prokaryotes > Bacteria > Bacteroidota > Chitinophaga)
Derived from the reference map by orthology, which does not show that the pathway is active here.
Class: Genetic Information Processing > Folding, sorting and degradation

## Genes
Cpin_1162: enolase [K01689; EC 4.2.1.11]
Cpin_6517: Polyribonucleotide nucleotidyltransferase [K00962; EC 2.7.7.8]
Cpin_0066: DEAD/DEAH box helicase domain protein [K11927; EC 5.6.2.7]
Cpin_2604: DEAD/DEAH box helicase domain protein [K11927; EC 5.6.2.7]
Cpin_3971: DEAD/DEAH box helicase domain protein [K11927; EC 5.6.2.7]
Cpin_5812: DEAD/DEAH box helicase domain protein [K11927; EC 5.6.2.7]
Cpin_3671: ribonuclease R [K12573; EC 3.1.13.1]
Cpin_3093: DEAD/DEAH box helicase domain protein [K05592; EC 5.6.2.7]
Cpin_0775: ATP-dependent DNA helicase RecQ [K03654; EC 5.6.2.4]
Cpin_1262: ATP-dependent DNA helicase, RecQ family [K03654; EC 5.6.2.4]
Cpin_1005: transcription termination factor Rho [K03628]
Cpin_7243: RNA binding metal dependent phosphohydrolase [K18682; EC 3.1.-.-]
Cpin_2322: 6-phosphofructokinase [K00850; EC 2.7.1.11]
Cpin_6430: chaperone protein DnaK [K04043]
Cpin_6245: chaperonin GroEL [K04077; EC 5.6.1.7]
Cpin_1414: Polyphosphate kinase [K00937; EC 2.7.4.1]
Cpin_3685: Polyphosphate kinase [K00937; EC 2.7.4.1]
Cpin_5957: polynucleotide adenylyltransferase/metal dependent phosphohydrolase [K00974; EC 2.7.7.72, 3.1.3.-, 3.1.4.-]
